Peptidoglycan recycling in Polymorphum gilvum SL003B-26A1

Class: Cell wall biogenesis. Proteins placed by automatic annotation (unreviewed entries).

Member: anhydro-N-acetylmuramic acid kinase (EC 2.7.1.170). Genes: anmK (SL003B_3589, F2J1V0)
  1,6-anhydro-N-acetyl-beta-muramate + ATP + H2O = N-acetyl-D-muramate 6-phosphate + ADP + H(+) [RHEA:24952]
